Organism: Mycobacterium shimoidei. Proteins placed by automatic annotation (unreviewed entries).

Sub-pathway: prephenate from chorismate
Step 1 of 1: chorismate mutase (EC 5.4.99.5). Genes: MSP7336_03411 (A0A375Z246)
  chorismate = prephenate [RHEA:13897]

Pathway: prephenate biosynthesis (metabolic intermediate biosynthesis) in Mycobacterium shimoidei.
